L-homocysteine biosynthesis in Limihaloglobus sulfuriphilus

Class: Amino-acid biosynthesis. Proteins placed by automatic annotation (unreviewed entries).

Sub-pathway: L-homocysteine from S-adenosyl-L-homocysteine
Step 1 of 1: adenosylhomocysteinase (EC 3.13.2.1). Genes: ahcY (SMSP2_02771, A0A1Q2MIP2)
  S-adenosyl-L-homocysteine + H2O = L-homocysteine + adenosine [RHEA:21708]
